A KEGG organism pathway
Organism: Bacillus amyloliquefaciens XH7 (Prokaryotes > Bacteria > Bacilli > Bacillus)
Genes are placed on KEGG's reference pathway by orthology. The organism may not use every step.

Reactions
  3-Oxo-OPC8-CoA => OPC6-CoA. OPC6-CoA + Acetyl-CoA <=> CoA + 3-Oxo-OPC8-CoA (R07891, EC 2.3.1.16). Catalysed by acetyl-CoA acyltransferase: yusK (BAXH7_03391).
  3-Oxo-OPC6-CoA => OPC4-CoA. OPC4-CoA + Acetyl-CoA <=> CoA + 3-Oxo-OPC6-CoA (R07895, EC 2.3.1.16). Catalysed by acetyl-CoA acyltransferase: yusK.
  3-Oxo-OPC4-CoA => (+)-7-Isojasmonic acid CoA. (+)-7-Isojasmonic acid CoA + Acetyl-CoA <=> CoA + 3-Oxo-OPC4-CoA (R07899, EC 2.3.1.16). Catalysed by acetyl-CoA acyltransferase: yusK.

This pathway is alpha-Linolenic acid metabolism - Bacillus amyloliquefaciens XH7.
KEGG pathway bxh00592
Class: Metabolism > Lipid metabolism
